Glyoxylate cycle in Kluyveromyces dobzhanskii CBS 2104

Class: Carbohydrate metabolism. Proteins placed by automatic annotation (unreviewed entries).

Sub-pathway: (S)-malate from isocitrate
Step 2 of 2: malate synthase (EC 2.3.3.9). Genes: KLDO_g4643 (A0A0A8LBH9)
  glyoxylate + acetyl-CoA + H2O = (S)-malate + CoA + H(+) [RHEA:18181]
